Pathway: Ether lipid metabolism - Lysobacter soli
KEGG pathway lsol00565
Organism: Lysobacter soli (Prokaryotes > Bacteria > other Gammaproteobacteria > Lysobacter)
Derived from the reference map by orthology, which does not show that the pathway is active here.
Class: Metabolism > Lipid metabolism

[Reactions]
  O-1-Alk-1-enyl-2-acyl-sn-glycero-3-phosphoethanolamine => 1-(1-Alkenyl)-sn-glycero-3-phosphoethanolamine. O-1-Alk-1-enyl-2-acyl-sn-glycero-3-phosphoethanolamine + H2O <=> 1-(1-Alkenyl)-sn-glycero-3-phosphoethanolamine + Carboxylate (R07379, EC 3.1.1.4). Catalysed by phospholipase A1/A2: GOY17_11410.
  1-Radyl-2-acyl-sn-glycero-3-phosphocholine => 1-Organyl-2-lyso-sn-glycero-3-phosphocholine. 1-Radyl-2-acyl-sn-glycero-3-phosphocholine + H2O <=> 1-Organyl-2-lyso-sn-glycero-3-phosphocholine + Carboxylate (R07387, EC 3.1.1.4). Catalysed by phospholipase A1/A2: GOY17_11410.
